Organism: Neisseria animalis. Proteins placed by automatic annotation (unreviewed entries).

Sub-pathway: (S)-tetrahydrodipicolinate from L-aspartate
Step 1 of 4: aspartate kinase (EC 2.7.2.4). Genes: D0T90_07785 (A0A5P3MS85)
  L-aspartate + ATP = 4-phospho-L-aspartate + ADP [RHEA:23776]
Step 2 of 4: aspartate-semialdehyde dehydrogenase (EC 1.2.1.11). Genes: asd (D0T90_04090, A0A5P3MQB7)
  L-aspartate 4-semialdehyde + phosphate + NADP(+) = 4-phospho-L-aspartate + NADPH + H(+) [RHEA:24284]
Step 3 of 4: 4-hydroxy-tetrahydrodipicolinate synthase (EC 4.3.3.7). Genes: dapA (D0T90_08215, A0A5P3MS82)
  L-aspartate 4-semialdehyde + pyruvate = (2S,4S)-4-hydroxy-2,3,4,5-tetrahydrodipicolinate + H2O + H(+) [RHEA:34171]
Step 4 of 4: 4-hydroxy-tetrahydrodipicolinate reductase (EC 1.17.1.8). Genes: dapB (D0T90_03860, A0A5P3MRM7)
  (S)-2,3,4,5-tetrahydrodipicolinate + NADP(+) + H2O = (2S,4S)-4-hydroxy-2,3,4,5-tetrahydrodipicolinate + NADPH + H(+) [RHEA:35331]
  (S)-2,3,4,5-tetrahydrodipicolinate + NAD(+) + H2O = (2S,4S)-4-hydroxy-2,3,4,5-tetrahydrodipicolinate + NADH + H(+) [RHEA:35323]

Sub-pathway: LL-2,6-diaminopimelate from (S)-tetrahydrodipicolinate (succinylase route)
Step 1 of 3: 2,3,4,5-tetrahydropyridine-2,6-dicarboxylate N-succinyltransferase (EC 2.3.1.117). Genes: dapD (D0T90_04200, A0A5P3MSN2)
  (S)-2,3,4,5-tetrahydrodipicolinate + succinyl-CoA + H2O = (S)-2-succinylamino-6-oxoheptanedioate + CoA [RHEA:17325]
Step 3 of 3: succinyl-diaminopimelate desuccinylase (EC 3.5.1.18). Genes: dapE (D0T90_06945, A0A5P3MRP4)
  N-succinyl-(2S,6S)-2,6-diaminopimelate + H2O = (2S,6S)-2,6-diaminopimelate + succinate [RHEA:22608]

Sub-pathway: DL-2,6-diaminopimelate from LL-2,6-diaminopimelate
Step 1 of 1: diaminopimelate epimerase (EC 5.1.1.7). Genes: dapF (D0T90_02965, A0A5P3MQ07)
  (2S,6S)-2,6-diaminopimelate = meso-2,6-diaminopimelate [RHEA:15393]

Sub-pathway: L-lysine from DL-2,6-diaminopimelate
Step 1 of 1: diaminopimelate decarboxylase (EC 4.1.1.20). Genes: lysA (D0T90_01995, A0A5P3MPG2)
  meso-2,6-diaminopimelate + H(+) = L-lysine + CO2 [RHEA:15101]

Pathway: L-lysine biosynthesis via DAP pathway (amino-acid biosynthesis) in Neisseria animalis.
